A KEGG organism pathway
Organism: Mycteria americana (wood stork) (Eukaryotes > Animals > Birds > other Neoaves)
Genes are placed on KEGG's reference pathway by orthology. The organism may not use every step.
Only part of this genome's gene assignments is listed here.

Interactions and regulation (reference wiring, genes placed by orthology)
Key: -> activation, -| inhibition, => induced expression, =| repressed expression, --- binding, -+- dissociation, ..> indirect effect, -/- lost interaction, ... state change.
SLC8A2/SLC8A1/SLC8A3 is linked to Sodium cation and Calcium cation (relation type not given)
Calcium cation is linked to PLCD1/PLCD4/PLCD3 and MCU (relation type not given)
PLCD1/PLCD4/PLCD3 is linked to ITPR1/ITPR2 via D-myo-Inositol 1,4,5-trisphosphate
PLCD1/PLCD4/PLCD3 is linked to PRKCA/PRKCB via Diacylglycerol
ITPR1/ITPR2 is linked to Calcium cation (relation type not given)
PRKCA/PRKCB is linked to Calcium cation (relation type not given)
CHRM3 group (CHRM3, CHRM5, ADRB1, ADRB2, ADRB3, DRD1, HRH2, HTR5A, HTR6, HTR7, ADORA2A, ADORA2B, 142408575 [HRH2], 142414666 [HTR5], 142408572 [HTR7]) -> GNAS/GNAL
GNAS/GNAL -> ADCY1 group (ADCY1, ADCY2, ADCY3, ADCY7, ADCY8, ADCY9)
ADCY1 group is linked to PRKACB/142421281 [PKA] via 3',5'-Cyclic AMP
PRKACB/142421281 [PKA] -| PLN (phosphorylation)
PLN -| ATP2A1/ATP2A2/ATP2A3
ATP2A1/ATP2A2/ATP2A3 is linked to Calcium cation (relation type not given)
ATP2B3 group (ATP2B3, ATP2B1, ATP2B2, ATP2B4) is linked to Calcium cation (relation type not given)
STIM1/STIM2 -> ORAI2/142416671 [ORAI1]
ORAI2/142416671 [ORAI1] is linked to Calcium cation (relation type not given)
SLN -| ATP2A1/ATP2A2/ATP2A3
The complex of VDAC1/VDAC2/VDAC3 + PPIF + SLC25A4 group (SLC25A4, SLC25A31, SLC25A5, SLC25A6) is linked to Calcium cation (relation type not given)
TNNC2 is linked to Calcium cation (relation type not given)
CACNA1C group (CACNA1C, CACNA1D, CACNA1F, CACNA1S) is linked to Calcium cation (relation type not given)
CACNA1C group -> RYR2/RYR3
RYR2/RYR3 is linked to Calcium cation (relation type not given)
CACNA1A/CACNA1B/CACNA1E is linked to Calcium cation (relation type not given)
CACNA1G/CACNA1H/CACNA1I is linked to Calcium cation (relation type not given)
CHRFAM7A group (CHRFAM7A, GRIN1, GRIN2A, GRIN2B, GRIN2C, GRIN3A, GRIN3B, P2RX3, P2RX5, P2RX6, 142421926 [CHRNA7], 142416720 [P2RX4], 142416370 [P2RX7]) is linked to Calcium cation (relation type not given)
PHKG1 group (PHKG1, PHKB, PHKA1, PHKA2) --- CALM3 group (CALM3, CALM2, CALM1, CALML4, 142404543 [CALM])
CALM3 group -> MYLK4 group (MYLK4, MYLK3, MYLK, MYLK2); PDE1A/PDE1B/142405690 [PDE1]; ADCY1/ADCY3/ADCY8
CALM3 group is linked to Calcium cation (relation type not given)
CALM3 group --- NOS1/NOS2/NOS3
PPP3CA group (PPP3CA, PPP3CB, PPP3CC, PPP3R1) --- CALM3 group
PPP3CA group -> NFATC1/NFATC2/NFATC3 (dephosphorylation)
CAMK1 group (CAMK1, CAMK1G, CAMK1D, CAMK2D, CAMK2G, CAMK2A, CAMK2B, CAMK4, 142420248 [CAMK4]) --- CALM3 group
EGF group (EGF, TGFA, PDGFA, PDGFB, PDGFD, PDGFC, FGF1, FGF10, FGF9, FGF6, FGF20, FGF5, FGF3, FGF4, FGF8, FGF7, FGF18, FGF16, FGF17, FGF22, FGF19, FGF23, VEGFA, VEGFC, VEGFD, NGF, HGF, MST1, GDNF) -> EGFR group (EGFR, ERBB2, ERBB3, ERBB4, PDGFRA, PDGFRB, FGFR1, FGFR2, FGFR3, FGFR4, FLT1, FLT4, KDR, NTRK1, NTRK2, NTRK3, MET, MST1R, RET, 142415088 [FLT1], 142402964 [NTRK2])
EGFR group -> PLCG1/PLCG2/142406450 [PLCG1]
PLCG1/PLCG2/142406450 [PLCG1] is linked to ITPR1/ITPR2 via D-myo-Inositol 1,4,5-trisphosphate
PLCG1/PLCG2/142406450 [PLCG1] is linked to PRKCA/PRKCB via Diacylglycerol
F2R group (F2R, BDKRB1, BDKRB2, CHRM2, CHRM3, ADRA1A, ADRA1B, ADRA1D, HRH1, HTR2A, HTR2B, HTR2C, AGTR1, GRPR, CCKAR, CCKBR, CXCR4, EDNRA, NTSR1, TACR1, TACR2, AVPR1A, AVPR1B, OXTR, LHCGR, PTGER3, PTGFR, TBXA2R, PTAFR, TRHR, CYSLTR1, CYSLTR2, GRM5, 142417034 [TRHR]) -> GNAQ group (GNAQ, GNA11, GNA14, 142402970 [GNAQ])
GNAQ group -> PLCB4 group (PLCB4, PLCB1, PLCB2, 142403418 [PLCB])
PLCB4 group is linked to ITPR1/ITPR2 via D-myo-Inositol 1,4,5-trisphosphate
PLCB4 group is linked to PRKCA/PRKCB via Diacylglycerol
PLCE1 is linked to ITPR1/ITPR2 via D-myo-Inositol 1,4,5-trisphosphate
PLCE1 is linked to PRKCA/PRKCB via Diacylglycerol
PLCE1 is linked to 3',5'-Cyclic AMP (relation type not given)
PLCZ1 is linked to ITPR1/ITPR2 via D-myo-Inositol 1,4,5-trisphosphate
PLCZ1 is linked to PRKCA/PRKCB via Diacylglycerol
CASQ1/CASQ2 --- the complex of TRDN + ASPH + RYR2/RYR3
PTK2B is linked to Calcium cation (relation type not given)
CD38 is linked to RYR2/RYR3 via Cyclic ADP-ribose
CD38 is linked to ATP and NADH (relation type not given)
CD38 is linked to TPCN1/TPCN2 via Nicotinic acid adenine dinucleotide phosphate
TPCN1/TPCN2 is linked to Calcium cation (relation type not given)
SPHK2/SPHK1 is linked to Sphingosine 1-phosphate (relation type not given)
1-Phosphatidyl-1D-myo-inositol 3,5-bisphosphate is linked to TPCN1/TPCN2 and MCOLN1/MCOLN2 (relation type not given)
MCOLN1/MCOLN2 is linked to Calcium cation (relation type not given)
ITPKB/ITPKA is linked to Calcium cation (relation type not given)

Genes
ASPH (142406165): aspartate beta-hydroxylase [K00476; EC 1.14.11.16]
PHKG1 (142417580): phosphorylase kinase gamma subunit [K00871; EC 2.7.11.19]
MYLK4 (142406499): myosin-light-chain kinase [K00907; EC 2.7.11.18]
MYLK3 (142413939): myosin-light-chain kinase [K00907; EC 2.7.11.18]
MYLK (142414870): myosin-light-chain kinase [K00907; EC 2.7.11.18]
MYLK2 (142417053): myosin-light-chain kinase [K00907; EC 2.7.11.18]
ITPKB (142407264): 1D-myo-inositol-triphosphate 3-kinase [K00911; EC 2.7.1.127]
ITPKA (142410352): 1D-myo-inositol-triphosphate 3-kinase [K00911; EC 2.7.1.127]
142406450: phosphatidylinositol phospholipase C, gamma-1 [K01116; EC 3.1.4.11]
PLCG1 (142416930): phosphatidylinositol phospholipase C, gamma-1 [K01116; EC 3.1.4.11]
CD38 (142408959): ADP-ribosyl cyclase 1 [K01242; EC 3.2.2.6, 2.4.99.20]
CALM3 (142403800): calmodulin [K02183]
142404543: calmodulin [K02183]
CALM2 (142407123): calmodulin [K02183]
CALM1 (142410600): calmodulin [K02183]
CALML4 (142411031): calmodulin [K02183]
NGF (142419197): nerve growth factor, beta [K02582]
PRKCA (142417669): classical protein kinase C alpha type [K02677; EC 2.7.11.13]
NTRK1 (142420733): neurotrophic tyrosine kinase receptor type 1 [K03176; EC 2.7.10.1]
F2R (142421899): coagulation factor II (thrombin) receptor [K03914]
BDKRB1 (142410638): bradykinin receptor B1 [K03915]
BDKRB2 (142410640): bradykinin receptor B2 [K03916]
CHRM2 (142404708): muscarinic acetylcholine receptor M2 [K04130]
CHRM3 (142407766): muscarinic acetylcholine receptor M3 [K04131]
CHRM5 (142409746): muscarinic acetylcholine receptor M5 [K04133]
ADRA1A (142420011): adrenergic receptor alpha-1A [K04135]
ADRA1B (142413508): adrenergic receptor alpha-1B [K04136]
ADRA1D (142408837): adrenergic receptor alpha-1D [K04137]
ADRB1 (142411144): adrenergic receptor beta-1 [K04141]
ADRB2 (142413627): adrenergic receptor beta-2 [K04142]
ADRB3 (142420034): adrenergic receptor beta-3 [K04143]
DRD1 (142413524): dopamine receptor D1 [K04144]
HRH1 (142415628): histamine receptor H1 [K04149]
142408575: histamine receptor H2 [K04150]
HRH2 (142413553): histamine receptor H2 [K04150]
HTR2A (142403223): 5-hydroxytryptamine receptor 2 [K04157]
HTR2B (142412233): 5-hydroxytryptamine receptor 2 [K04157]
HTR2C (142415052): 5-hydroxytryptamine receptor 2 [K04157]
HTR5A (142406558): 5-hydroxytryptamine receptor 5 [K04161]
142414666: 5-hydroxytryptamine receptor 5 [K04161]
HTR6 (142418623): 5-hydroxytryptamine receptor 6 [K04162]
142408572: 5-hydroxytryptamine receptor 7 [K04163]
HTR7 (142411260): 5-hydroxytryptamine receptor 7 [K04163]
AGTR1 (142413047): angiotensin II receptor type 1 [K04166]
GRPR (142404896): gastrin-releasing peptide receptor [K04169]
CXCR4 (142414387): C-X-C chemokine receptor type 4 [K04189]
CCKAR (142408614): cholecystokinin A receptor [K04194]
CCKBR (142405069): cholecystokinin B receptor [K04195]
EDNRA (142409425): endothelin receptor type A [K04197]
NTSR1 (142417054): neurotensin receptor 1 [K04211]
TACR1 (142420091): tachykinin receptor 1 [K04222]
TACR2 (142410959): tachykinin receptor 2 [K04223]
AVPR1A (142404609): arginine vasopressin receptor 1A [K04226]
AVPR1B (142419071): arginine vasopressin receptor 1B [K04227]
OXTR (142415658): oxytocin receptor [K04229]
LHCGR (142407823): lutropin-choriogonadotropic hormone receptor [K04248]
PTGER3 (142412977): prostaglandin E receptor 3 [K04260]
PTGFR (142412755): prostaglandin F receptor [K04262]
TBXA2R (142420400): thromboxane A2 receptor [K04264]
ADORA2A (142416560): adenosine receptor A2a [K04266]
ADORA2B (142417505): adenosine receptor A2b [K04267]
PTAFR (142419315): platelet-activating factor receptor [K04279]
TRHR (142406527): thyrotropin-releasing hormone receptor [K04282]
142417034: thyrotropin-releasing hormone receptor [K04282]
CYSLTR1 (142415211): cysteinyl leukotriene receptor 1 [K04322]
CYSLTR2 (142403366): cysteinyl leukotriene receptor 2 [K04323]
CACNA1A (142421230): voltage-dependent calcium channel P/Q type alpha-1A [K04344]
PRKACB (142412749): protein kinase A [K04345; EC 2.7.11.11]
142421281: protein kinase A [K04345; EC 2.7.11.11]
PPP3CA (142409300): serine/threonine-protein phosphatase 2B catalytic subunit [K04348; EC 3.1.3.16]
PPP3CB (142411323): serine/threonine-protein phosphatase 2B catalytic subunit [K04348; EC 3.1.3.16]
PPP3CC (142420183): serine/threonine-protein phosphatase 2B catalytic subunit [K04348; EC 3.1.3.16]
EGF (142409346): epidermal growth factor [K04357]
FGF10 (142402653): fibroblast growth factor [K04358]
FGF9 (142404296): fibroblast growth factor [K04358]
FGF6 (142404754): fibroblast growth factor [K04358]
FGF20 (142408642): fibroblast growth factor [K04358]
FGF5 (142409619): fibroblast growth factor [K04358]
FGF3 (142409653): fibroblast growth factor [K04358]
FGF4 (142409654): fibroblast growth factor [K04358]
FGF8 (142410895): fibroblast growth factor [K04358]
FGF7 (142411011): fibroblast growth factor [K04358]
FGF18 (142413419): fibroblast growth factor [K04358]
FGF16 (142415040): fibroblast growth factor [K04358]
FGF17 (142420046): fibroblast growth factor [K04358]
FGF22 (142420389): fibroblast growth factor [K04358]
PDGFA (142416300): platelet-derived growth factor subunit A [K04359]
NTRK2 (142402761): neurotrophic tyrosine kinase receptor type 2 [K04360; EC 2.7.10.1]
142402964: neurotrophic tyrosine kinase receptor type 2 [K04360; EC 2.7.10.1]
EGFR (142405753): epidermal growth factor receptor [K04361; EC 2.7.10.1]
FGFR1 (142420204): fibroblast growth factor receptor 1 [K04362; EC 2.7.10.1]
PDGFRA (142409062): platelet-derived growth factor receptor alpha [K04363; EC 2.7.10.1]
NFATC1 (142405729): nuclear factor of activated T-cells, cytoplasmic 1 [K04446]
CAMK2D (142409542): calcium/calmodulin-dependent protein kinase (CaM kinase) II [K04515; EC 2.7.11.17]
CAMK2G (142411334): calcium/calmodulin-dependent protein kinase (CaM kinase) II [K04515; EC 2.7.11.17]
CAMK2A (142413363): calcium/calmodulin-dependent protein kinase (CaM kinase) II [K04515; EC 2.7.11.17]
CAMK2B (142420157): calcium/calmodulin-dependent protein kinase (CaM kinase) II [K04515; EC 2.7.11.17]
GRM5 (142404387): metabotropic glutamate receptor 5 [K04604]
GNAS (142416776): guanine nucleotide-binding protein G(s) subunit alpha [K04632]
GNAL (142406021): guanine nucleotide-binding protein G(olf) subunit alpha [K04633]
142402970: guanine nucleotide-binding protein G(q) subunit alpha [K04634]
GNAQ (142421641): guanine nucleotide-binding protein G(q) subunit alpha [K04634]
GNA11 (142420207): guanine nucleotide-binding protein subunit alpha-11 [K04635]
GNA14 (142421632): guanine nucleotide-binding protein subunit alpha-14 [K04636]
SPHK2 (142403273): sphingosine kinase [K04718; EC 2.7.1.91]
SPHK1 (142417662): sphingosine kinase [K04718; EC 2.7.1.91]
CHRFAM7A (142411651): nicotinic acetylcholine receptor alpha-7 [K04809]
142421926: nicotinic acetylcholine receptor alpha-7 [K04809]
CACNA1B (142418309): voltage-dependent calcium channel N type alpha-1B [K04849]
CACNA1C (142411148): voltage-dependent calcium channel L type alpha-1C [K04850]
CACNA1D (142415714): voltage-dependent calcium channel L type alpha-1D [K04851]
CACNA1E (142412530): voltage-dependent calcium channel R type alpha-1E [K04852]
CACNA1F (142403240): voltage-dependent calcium channel L type alpha-1F [K04853]
CACNA1G (142417706): voltage-dependent calcium channel T type alpha-1G [K04854]
CACNA1H (142416281): voltage-dependent calcium channel T type alpha-1H [K04855]
CACNA1I (142404675): voltage-dependent calcium channel T type alpha-1I [K04856]
CACNA1S (142419107): voltage-dependent calcium channel L type alpha-1S [K04857]
ITPR1 (142415373): inositol 1,4,5-triphosphate receptor type 1 [K04958]
ITPR2 (142412099): inositol 1,4,5-triphosphate receptor type 2 [K04959]
RYR2 (142407554): ryanodine receptor 2 [K04962]
RYR3 (142410446): ryanodine receptor 3 [K04963]
MCOLN1 (142421303): mucolipin 1 [K04992]
MCOLN2 (142412744): mucolipin 2 [K04993]
ERBB2 (142419633): receptor tyrosine-protein kinase erbB-2 [K05083; EC 2.7.10.1]
ERBB3 (142420999): receptor tyrosine-protein kinase erbB-3 [K05084; EC 2.7.10.1]
ERBB4 (142414242): receptor tyrosine-protein kinase erbB-4 [K05085; EC 2.7.10.1]
PDGFRB (142413360): platelet-derived growth factor receptor beta [K05089; EC 2.7.10.1]
FGFR2 (142411105): fibroblast growth factor receptor 2 [K05093; EC 2.7.10.1]
FGFR3 (142408882): fibroblast growth factor receptor 3 [K05094; EC 2.7.10.1]
FGFR4 (142413600): fibroblast growth factor receptor 4 [K05095; EC 2.7.10.1]
FLT1 (142408384): FMS-like tyrosine kinase 1 [K05096; EC 2.7.10.1]
142415088: FMS-like tyrosine kinase 1 [K05096; EC 2.7.10.1]
FLT4 (142413365): FMS-like tyrosine kinase 4 [K05097; EC 2.7.10.1]
KDR (142409063): kinase insert domain protein receptor [K05098; EC 2.7.10.1]
MET (142405706): proto-oncogene tyrosine-protein kinase Met [K05099; EC 2.7.10.1]
MST1R (142415558): macrophage-stimulating 1 receptor [K05100; EC 2.7.10.1]
NTRK3 (142411781): neurotrophic tyrosine kinase, receptor type 3 [K05101; EC 2.7.10.1]
RET (142411365): proto-oncogene tyrosine-protein kinase Ret [K05126; EC 2.7.10.1]
GRIN1 (142418094): glutamate receptor ionotropic, NMDA 1 [K05208]
GRIN2A (142416079): glutamate receptor ionotropic, NMDA 2A [K05209]
GRIN2B (142408427): glutamate receptor ionotropic, NMDA 2B [K05210]
GRIN2C (142417675): glutamate receptor ionotropic, NMDA 2C [K05211]
GRIN3A (142402636): glutamate receptor ionotropic, NMDA 3A [K05213]
GRIN3B (142420521): glutamate receptor ionotropic, NMDA 3B [K05214]
P2RX3 (142409925): P2X purinoceptor 3 [K05217]
142416720: P2X purinoceptor 4 [K05218]
P2RX5 (142417235): P2X purinoceptor 5 [K05219]
142416370: P2X purinoceptor 7 [K05220]
P2RX6 (142416551): P2X purinoceptor 6 [K05221]
VEGFA (142407087): vascular endothelial growth factor A [K05448]
VEGFC (142409127): vascular endothelial growth factor C/D [K05449]
VEGFD (142419227): vascular endothelial growth factor C/D [K05449]
PDGFD (142404346): platelet derived growth factor C/D [K05450]
PDGFC (142409180): platelet derived growth factor C/D [K05450]
GDNF (142422082): glial cell derived neurotrophic factor [K05452]
HGF (142404115): hepatocyte growth factor [K05460]
SLC8A2 (142403796): solute carrier family 8 (sodium/calcium exchanger) [K05849]
SLC8A1 (142407352): solute carrier family 8 (sodium/calcium exchanger) [K05849]
SLC8A3 (142410403): solute carrier family 8 (sodium/calcium exchanger) [K05849]
ATP2B3 (142404108): P-type Ca2+ transporter type 2B [K05850; EC 7.2.2.10]
ATP2B1 (142407340): P-type Ca2+ transporter type 2B [K05850; EC 7.2.2.10]
ATP2B2 (142415713): P-type Ca2+ transporter type 2B [K05850; EC 7.2.2.10]
ATP2B4 (142419163): P-type Ca2+ transporter type 2B [K05850; EC 7.2.2.10]
PLN (142407704): phospholamban [K05852]
ATP2A1 (142403323): P-type Ca2+ transporter type 2A [K05853; EC 7.2.2.10]
ATP2A2 (142416403): P-type Ca2+ transporter type 2A [K05853; EC 7.2.2.10]
ATP2A3 (142417372): P-type Ca2+ transporter type 2A [K05853; EC 7.2.2.10]
PLCD1 (142405240): phosphatidylinositol phospholipase C, delta [K05857; EC 3.1.4.11]
PLCD4 (142414275): phosphatidylinositol phospholipase C, delta [K05857; EC 3.1.4.11]
PLCD3 (142419899): phosphatidylinositol phospholipase C, delta [K05857; EC 3.1.4.11]
142403418: phosphatidylinositol phospholipase C, beta [K05858; EC 3.1.4.11]
PLCB4 (142407425): phosphatidylinositol phospholipase C, beta [K05858; EC 3.1.4.11]
PLCB1 (142407426): phosphatidylinositol phospholipase C, beta [K05858; EC 3.1.4.11]
PLCB2 (142409966): phosphatidylinositol phospholipase C, beta [K05858; EC 3.1.4.11]
PLCG2 (142414043): phosphatidylinositol phospholipase C, gamma-2 [K05859; EC 3.1.4.11]
PLCE1 (142411249): phosphatidylinositol phospholipase C, epsilon [K05860; EC 3.1.4.11]
PLCZ1 (142411600): phosphatidylinositol phospholipase C, zeta [K05861; EC 3.1.4.11]
VDAC1 (142413451): voltage-dependent anion channel protein 1 [K05862]
SLC25A4 (142409108): solute carrier family 25 (mitochondrial adenine nucleotide translocator), member 4/5/6/31 [K05863]
SLC25A31 (142409241): solute carrier family 25 (mitochondrial adenine nucleotide translocator), member 4/5/6/31 [K05863]
SLC25A5 (142415191): solute carrier family 25 (mitochondrial adenine nucleotide translocator), member 4/5/6/31 [K05863]
SLC25A6 (142419759): solute carrier family 25 (mitochondrial adenine nucleotide translocator), member 4/5/6/31 [K05863]
CAMK4 (142402832): calcium/calmodulin-dependent protein kinase IV [K05869; EC 2.7.11.17]
142420248: calcium/calmodulin-dependent protein kinase IV [K05869; EC 2.7.11.17]
PTK2B (142407911): focal adhesion kinase 2 [K05871; EC 2.7.10.2]
PPP3R1 (142407398): serine/threonine-protein phosphatase 2B regulatory subunit [K06268]
PHKB (142413937): phosphorylase kinase alpha/beta subunit [K07190]
PHKA1 (142414954): phosphorylase kinase alpha/beta subunit [K07190]
PHKA2 (142419008): phosphorylase kinase alpha/beta subunit [K07190]
ADCY1 (142405736): adenylate cyclase 1 [K08041; EC 4.6.1.1]
ADCY2 (142405904): adenylate cyclase 2 [K08042; EC 4.6.1.1]
ADCY3 (142407916): adenylate cyclase 3 [K08043; EC 4.6.1.1]
ADCY7 (142413926): adenylate cyclase 7 [K08047; EC 4.6.1.1]
ADCY8 (142406414): adenylate cyclase 8 [K08048; EC 4.6.1.1]
ADCY9 (142416016): adenylate cyclase 9 [K08049; EC 4.6.1.1]
TGFA (142420108): transforming growth factor, alpha [K08774]
CAMK1 (142415741): calcium/calmodulin-dependent protein kinase I [K08794; EC 2.7.11.17]
CAMK1G (142419160): calcium/calmodulin-dependent protein kinase I [K08794; EC 2.7.11.17]
CAMK1D (142420397): calcium/calmodulin-dependent protein kinase I [K08794; EC 2.7.11.17]
PPIF (142411354): peptidyl-prolyl isomerase F (cyclophilin D) [K09565; EC 5.2.1.8]
TNNC2 (142416919): troponin C, skeletal muscle [K12042]
NOS1 (142416386): nitric-oxide synthase, brain [K13240; EC 1.14.13.39]
NOS2 (142417441): nitric-oxide synthase, inducible [K13241; EC 1.14.13.39]
NOS3 (142405154): nitric-oxide synthase, endothelial [K13242; EC 1.14.13.39]
142405690: calcium/calmodulin-dependent 3',5'-cyclic nucleotide phosphodiesterase [K13755; EC 3.1.4.17]
PDE1A (142414859): calcium/calmodulin-dependent 3',5'-cyclic nucleotide phosphodiesterase [K13755; EC 3.1.4.17]
PDE1B (142420980): calcium/calmodulin-dependent 3',5'-cyclic nucleotide phosphodiesterase [K13755; EC 3.1.4.17]
TPCN2 (142410089): two pore calcium channel protein 2 [K14077]
VDAC2 (142411342): voltage-dependent anion channel protein 2 [K15040]
VDAC3 (142420061): voltage-dependent anion channel protein 3 [K15041]
142416671: calcium release-activated calcium channel protein 1 [K16056]
ORAI2 (142417269): calcium release-activated calcium channel protein 2 [K16057]
STIM1 (142404491): stromal interaction molecule 1 [K16059]
TPCN1 (142416736): two pore calcium channel protein 1 [K16896]
NFATC2 (142417108): nuclear factor of activated T-cells, cytoplasmic 2 [K17332]
NFATC3 (142413897): nuclear factor of activated T-cells, cytoplasmic 3 [K17333]
PDGFB (142409202): platelet-derived growth factor subunit B [K17386]
STIM2 (142408991): stromal interaction molecule 2 [K18196]
FGF1 (142413439): fibroblast growth factor 1 [K18496]
PRKCB (142415993): classical protein kinase C beta type [K19662; EC 2.7.11.13]
MCU (142411467): calcium uniporter protein, mitochondrial [K20858]
FGF23 (142404753): fibroblast growth factor 23 [K22428]
FGF19 (142409655): fibroblast growth factor 19 [K22603]
SLN (142405026): sarcolipin [K22642]
MST1 (142415802): hepatocyte growth factor-like protein [K23441]
CASQ2 (142404792): calsequestrin 2 [K23445]
TRDN (142408314): triadin [K23449]
CASQ1 (142420583): calsequestrin 1 [K23468]

This pathway is Calcium signaling pathway - Mycteria americana (wood stork).
KEGG pathway mame04020
Class: Environmental Information Processing > Signal transduction
